UMP biosynthesis via de novo pathway in Rhodoblastus acidophilus

Class: Pyrimidine metabolism. Proteins placed by automatic annotation (unreviewed entries).

Sub-pathway: (S)-dihydroorotate from bicarbonate
Step 1 of 3: carbamoyl-phosphate synthase (glutamine-hydrolyzing) (EC 6.3.5.5); glutaminase (EC 3.5.1.2). Genes: carA (SAMN06265338_11329, A0A212S5L9)
  hydrogencarbonate + L-glutamine + 2 ATP + H2O = carbamoyl phosphate + L-glutamate + 2 ADP + phosphate + 2 H(+) [RHEA:18633]
  L-glutamine + H2O = L-glutamate + NH4(+) [RHEA:15889]
Step 1 of 3: carbamoyl-phosphate synthase (glutamine-hydrolyzing) (EC 6.3.5.5); carbamoyl-phosphate synthase (ammonia) (EC 6.3.4.16). Genes: carB (SAMN06265338_101807, A0A212QM48)
  hydrogencarbonate + L-glutamine + 2 ATP + H2O = carbamoyl phosphate + L-glutamate + 2 ADP + phosphate + 2 H(+) [RHEA:18633]
  hydrogencarbonate + NH4(+) + 2 ATP = carbamoyl phosphate + 2 ADP + phosphate + 2 H(+) [RHEA:18029]
Step 2 of 3: aspartate carbamoyltransferase (EC 2.1.3.2). Genes: pyrB (SAMN06265338_11565, A0A212S848)
  carbamoyl phosphate + L-aspartate = N-carbamoyl-L-aspartate + phosphate + H(+) [RHEA:20013]

Sub-pathway: orotate from (S)-dihydroorotate (quinone route)
Step 1 of 1: dihydroorotate dehydrogenase (quinone) (EC 1.3.5.2). Genes: SAMN06265338_102575 (A0A212R4U1)
  (S)-dihydroorotate + a quinone = orotate + a quinol [RHEA:30187]

Sub-pathway: UMP from orotate
Step 1 of 2: orotate phosphoribosyltransferase (EC 2.4.2.10). Genes: pyrE (SAMN06265338_10786, A0A212RTT7)
  orotidine 5'-phosphate + diphosphate = orotate + 5-phospho-alpha-D-ribose 1-diphosphate [RHEA:10380]
Step 2 of 2: orotidine-5'-phosphate decarboxylase (EC 4.1.1.23). Genes: pyrF (SAMN06265338_102334, A0A212R1Y1)
  orotidine 5'-phosphate + H(+) = UMP + CO2 [RHEA:11596]
